CTP biosynthesis via salvage pathway in Sitophilus oryzae

Class: Pyrimidine metabolism. Proteins placed by automatic annotation (unreviewed entries).

Sub-pathway: CTP from cytidine
Step 1 of 3: uridine/cytidine kinase (EC 2.7.1.48). Genes: LOC115884612 (A0A6J2Y7B2)
  uridine + ATP = UMP + ADP + H(+) [RHEA:16825]
  cytidine + ATP = CMP + ADP + H(+) [RHEA:24674]
Step 1 of 3: uridine/cytidine kinase (EC 2.7.1.48). Genes: LOC115884612 (A0A6J2Y5K8), LOC115890106 (A0A6J2YS49)
  cytidine + ATP = CMP + ADP + H(+) [RHEA:24674]
  uridine + ATP = UMP + ADP + H(+) [RHEA:16825]
